Coenzyme metabolism > tetrapyrrole biosynthesis > 5-aminolevulinic acid formation
Cucumis sativus, MapMan bin assignment (MapMan store resource 536)

Identifier: 7.12.1
Parent bin: Coenzyme metabolism > tetrapyrrole biosynthesis
Child terms with annotated genes: Coenzyme metabolism > tetrapyrrole biosynthesis > 5-aminolevulinic acid formation > glutamyl-tRNA synthetase (GluRS) (1); Coenzyme metabolism > tetrapyrrole biosynthesis > 5-aminolevulinic acid formation > glutamyl-tRNA reductase activity (4); Coenzyme metabolism > tetrapyrrole biosynthesis > 5-aminolevulinic acid formation > glutamate-1-semialdehyde-2,1-aminomutase (GSA) (1)

Coenzyme metabolism > tetrapyrrole biosynthesis > 5-aminolevulinic acid formation > glutamyl-tRNA synthetase (GluRS) (1):
- csav3_7g002150

Coenzyme metabolism > tetrapyrrole biosynthesis > 5-aminolevulinic acid formation > glutamyl-tRNA reductase activity (4):
- csav3_2g030530
- csav3_3g010780
- csav3_3g030850
- csav3_7g007370

Coenzyme metabolism > tetrapyrrole biosynthesis > 5-aminolevulinic acid formation > glutamate-1-semialdehyde-2,1-aminomutase (GSA) (1):
- csav3_7g007260
